Pathway: Selenocompound metabolism - Thermofilum pendens
KEGG pathway tpe00450
Organism: Thermofilum pendens (Prokaryotes > Archaea > Thermoproteota > Thermofilum)
The steps and any description are KEGG's general ones. This genome's genes are matched to them by orthology.
Class: Metabolism > Metabolism of other amino acids

Reactions:
L-Selenocysteine => L-Alanine + Hydrogen selenide. L-Selenocysteine + Reduced acceptor <=> Hydrogen selenide + L-Alanine + Acceptor (R03599, EC 4.4.1.16). Catalysed by cysteine desulfurase / selenocysteine lyase: Tpen_0949.
Selenohomocysteine => L-Selenomethionine. Selenohomocysteine + 5-Methyltetrahydropteroyltri-L-glutamate <=> L-Selenomethionine + Tetrahydropteroyltri-L-glutamate (R09365, EC 2.1.1.14). Catalysed by 5-methyltetrahydropteroyltriglutamate--homocysteine methyltransferase: Tpen_1819.
L-Selenomethionine => Selenomethionyl-tRNA(Met). ATP + L-Selenomethionine + tRNA(Met) <=> AMP + Diphosphate + Selenomethionyl-tRNA(Met) (R04773, EC 6.1.1.10). Catalysed by methionyl-tRNA synthetase: Tpen_0615.
Selenite => Hydrogen selenide. Hydrogen selenide + 3 NADP+ + 3 H2O <=> Selenite + 3 NADPH + 5 H+ (R03596, EC 1.8.1.9). Catalysed by thioredoxin reductase (NADPH): Tpen_0040.
Methylselenic acid => Methaneselenol. 2 NADPH + 2 H+ + Methylselenic acid <=> 2 NADP+ + 2 H2O + Methaneselenol (R09372, EC 1.8.1.9). Catalysed by thioredoxin reductase (NADPH): Tpen_0040.
